MapMan bin: Protein homeostasis > proteolysis > serine-type peptidase activities > chloroplast Clp-type protease complex > proteolytic core component ClpP1/3-6
Species: Durio zibethinus
Database: MapMan bin assignment (PLAZA 5.0)
Identifier: 19.4.2.9.1
Parent bin: Protein homeostasis > proteolysis > serine-type peptidase activities > chloroplast Clp-type protease complex

Genes assigned to this bin (6):
- Duzib133G0220
- Duzib138G0023
- Duzib205G0036
- Duzib205G1355
- Duzib211G0667
- Duzib248G1140
